Cell wall organisation > pectin > rhamnogalacturonan I
Marchantia polymorpha, MapMan bin assignment (MapMan store resource 538)

Identifier: 21.3.2
Parent bin: Cell wall organisation > pectin
Child terms with annotated genes: Cell wall organisation > pectin > rhamnogalacturonan I > biosynthesis (8); Cell wall organisation > pectin > rhamnogalacturonan I > modification and degradation (11)

Cell wall organisation > pectin > rhamnogalacturonan I > biosynthesis (8):
- mapoly0001s0176
- mapoly0014s0149
- mapoly0033s0138
- mapoly0042s0120
- mapoly0045s0137
- mapoly0045s0145
- mapoly0068s0056
- mapoly0112s0054

Cell wall organisation > pectin > rhamnogalacturonan I > modification and degradation (11):
mapoly0015s0087, mapoly0016s0175, mapoly0023s0086, mapoly0033s0125, mapoly0051s0113, mapoly0069s0044, mapoly0071s0042, mapoly0089s0032, mapoly0106s0041, mapoly0113s0014, mapoly0124s0035
